Protein lipoylation via endogenous pathway in Microbotryum lychnidis-dioicae p1A1 Lamole

Class: Protein modification. Proteins placed by automatic annotation (unreviewed entries).

Sub-pathway: protein N(6)-(lipoyl)lysine from octanoyl-[acyl-carrier-protein]
Step 2 of 2: lipoyl synthase (EC 2.8.1.8). Genes: MVLG_00805 (U5H066)
  [[Fe-S] cluster scaffold protein carrying a second [4Fe-4S](2+) cluster] + N(6)-octanoyl-L-lysyl-[protein] + 2 oxidized [2Fe-2S]-[ferredoxin] + 2 S-adenosyl-L-methionine + 4 H(+) = [[Fe-S] cluster scaffold protein] + N(6)-[(R)-dihydrolipoyl]-L-lysyl-[protein] + 4 Fe(3+) + 2 hydrogen sulfide + 2 5'-deoxyadenosine + 2 L-methionine + 2 reduced [2Fe-2S]-[ferredoxin] [RHEA:16585]

Not placed at a step:
Other members. Genes: MVLG_00407 (U5GYZ9)
